One subsystem of EMBL GEMs Salisediminibacterium haloalkalitolerans 10nlg, a genome-scale metabolic model of Salisediminibacterium haloalkalitolerans 10nlg: 12 reactions and 12 genes.
The model file names no subsystems; reactions are grouped by the subsystem or pathway that their identifiers have in BiGG, VMH, KEGG or MetaCyc, so a group may be only a fragment of its pathway.

- ATP [cytosol] + H2O [cytosol] + Calcium [extracellular space] -> ADP [cytosol] + Calcium [cytosol] + H+ [cytosol] + Phosphate [cytosol]. Calcium transport via ABC system (EC 3.6.3.8), encoded by WP_093073215.1.
- Glycerol 3-phosphate + Ubiquinone-8 -> Dihydroxyacetone phosphate + Ubiquinol-8 in the cytosol. Glycerol-3-phosphate dehydrogenase (ubiquinone-8), encoded by WP_093072768.1.
- Glycerol 3-phosphate + Menaquinone 8 -> Dihydroxyacetone phosphate + Menaquinol 8 in the cytosol. Glycerol-3-phosphate dehydrogenase (menaquinone-8), encoded by WP_093072768.1.
- 2-Demethylmenaquinone 8 + Glycerol 3-phosphate -> 2-Demethylmenaquinol 8 + Dihydroxyacetone phosphate in the cytosol. Glycerol-3-phosphate dehydrogenase (demethylmenaquinone-8) (EC 1.1.99.5), encoded by WP_093072768.1.
- Ubiquinone-8 [cytosol] + D-Glucose [periplasm] + H2O [periplasm] -> Ubiquinol-8 [cytosol] + D-Gluconate [periplasm] + H+ [periplasm]. Glucose dehydrogenase (ubiquinone-8 as acceptor) (periplasm), encoded by WP_093072652.1.
- L-Lactate + Ubiquinone-8 -> Pyruvate + Ubiquinol-8 in the cytosol. L-Lactate dehydrogenase (ubiquinone) (EC 1.1.2.3), encoded by WP_093073624.1 and WP_093073626.1 and WP_093073628.1.
- L-Lactate + Menaquinone 8 -> Menaquinol 8 + Pyruvate in the cytosol. L-Lactate dehydrogenase (menaquinone) (EC 1.1.2.3), encoded by WP_093073624.1 and WP_093073626.1 and WP_093073628.1.
- H+ + Menaquinone 8 + NADH -> Menaquinol 8 + NAD+ in the cytosol. NADH dehydrogenase (menaquinone-8 & 0 protons), encoded by WP_093073329.1.
- H+ + NADPH + Ubiquinone-8 -> NADP+ + Ubiquinol-8 in the cytosol. NADPH Quinone Reductase (Ubiquinone-8), encoded by WP_093072150.1.
- H+ + Menaquinone 8 + NADPH -> Menaquinol 8 + NADP+ in the cytosol. NADPH Quinone Reductase (Menaquinone-8), encoded by WP_093073329.1.
- H+ + NADPH + Ubiquinone -> NADP+ + Ubiquinol in the cytosol. QRr, encoded by WP_093072150.1.
- H+ + NADPH + Oxidized thioredoxin -> NADP+ + Reduced thioredoxin in the cytosol. Thioredoxin reductase (NADPH) (EC 1.8.1.9), encoded by WP_093073111.1 or WP_093074112.1 or WP_093074249.1 or WP_093075215.1.

Subsystem: Oxidative Phosphorylation